Membrane bioenergetics in Patulibacter americanus DSM 16676
Subsystem of EMBL GEMs Patulibacter americanus DSM 16676, a genome-scale metabolic model of Patulibacter americanus DSM 16676. It holds 3 reactions and 3 genes.
The model file names no subsystems; reactions are grouped by the subsystem or pathway that their identifiers have in BiGG, VMH, KEGG or MetaCyc, so a group may be only a fragment of its pathway.

- FMN + H+ + Nicotinamide adenine dinucleotide phosphate - reduced → Nicotinamide adenine dinucleotide phosphate + Flavin mononucleotide reduced in the cytosol. FMN reductase  NADPH dependent, no gene assigned.
- 2 H+ [cytosol] + 0.5 O2 [cytosol] + Menaquinol 7 [cytosol] → H2O [cytosol] + 2 H+ [extracellular space] + Menaquinone 7 [cytosol]. Menaquinol oxidase  71 protons, encoded by WP_022928177.1 and WP_028721314.1.
- H+ + Nicotinamide adenine dinucleotide - reduced + Menaquinone 7 → Nicotinamide adenine dinucleotide + Menaquinol 7 in the cytosol. NADH dehydrogenase  Menaquinone 7  no proton, encoded by WP_022928342.1.

Genes: WP_022928177.1, WP_028721314.1, WP_022928342.1